Organism: Mus musculus
Source: Rat Genome Database disease ontology annotations
Evidence codes: ISO sequence orthology

Genes annotated directly (2):
- Hcn4 (hyperpolarization-activated, cyclic nucleotide-gated K+ 4): ISO from CTD; ISO from OMIM; ISO from ClinVar PMID:12750403
- Hcn1 (hyperpolarization activated cyclic nucleotide gated potassium channel 1): ISO from ClinVar PMID:25741868

Disease: Brugada syndrome 8
A Brugada syndrome that has material basis in heterozygous mutation in the HCN4 gene on chromosome 15q24.
Identifier: DOID:0110225
Synonyms: BRGDA8
Parent terms: is a Brugada syndrome
